Nitrate reduction (assimilation) in Parasedimentitalea marina

Class: Nitrogen metabolism. Proteins placed by automatic annotation (unreviewed entries).

Other members. Genes: EBB79_19885 (A0A3T0N7D7)
